A KEGG organism pathway
Organism: Planococcus maritimus (Prokaryotes > Bacteria > Bacilli > Planococcus)
Derived from the reference map by orthology, which does not show that the pathway is active here.
Only part of this genome's gene assignments is listed here.

Reaction sequence 1
Step 1: alpha-D-Glucose => alpha-D-Glucose 6-phosphate. ATP + alpha-D-Glucose <=> ADP + alpha-D-Glucose 6-phosphate (R01786, EC 2.7.1.2). Catalysed by glucokinase: BBI11_05320.
Step 2: alpha-D-Glucose 6-phosphate <=> D-Fructose 6-phosphate (R13199, EC 5.3.1.9). Catalysed by glucose-6-phosphate isomerase: BBI11_05350.
Step 3: D-Fructose 6-phosphate => D-Fructose 1,6-bisphosphate. ATP + D-Fructose 6-phosphate <=> ADP + D-Fructose 1,6-bisphosphate (R00756, EC 2.7.1.11). Catalysed by 6-phosphofructokinase 1: BBI11_07415.
Step 4: D-Fructose 1,6-bisphosphate <=> Glycerone phosphate + D-Glyceraldehyde 3-phosphate (R01068, EC 4.1.2.13). Catalysed by fructose-bisphosphate aldolase, class I: BBI11_05085; fructose-bisphosphate aldolase, class II: BBI11_12830, BBI11_13915.
Step 5: Glycerone phosphate <=> D-Glyceraldehyde 3-phosphate. D-Glyceraldehyde 3-phosphate <=> Glycerone phosphate (R01015, EC 5.3.1.1). Catalysed by triosephosphate isomerase (TIM): BBI11_06480.
Step 6: D-Glyceraldehyde 3-phosphate <=> 3-Phospho-D-glyceroyl phosphate. D-Glyceraldehyde 3-phosphate + Orthophosphate + NAD+ <=> 3-Phospho-D-glyceroyl phosphate + NADH + H+ (R01061, EC 1.2.1.12, 1.2.1.59). Catalysed by glyceraldehyde 3-phosphate dehydrogenase (phosphorylating): BBI11_06470; glyceraldehyde-3-phosphate dehydrogenase (NAD(P)+) (phosphorylating): BBI11_07490. Alternatively: D-Glyceraldehyde 3-phosphate + Orthophosphate + NADP+ <=> 3-Phospho-D-glyceroyl phosphate + NADPH + H+ (R01063, EC 1.2.1.59). Catalysed by glyceraldehyde-3-phosphate dehydrogenase (NAD(P)+) (phosphorylating): BBI11_07490.
Step 7: 3-Phospho-D-glyceroyl phosphate <=> 3-Phospho-D-glycerate. ATP + 3-Phospho-D-glycerate <=> ADP + 3-Phospho-D-glyceroyl phosphate (R01512, EC 2.7.2.3). Catalysed by phosphoglycerate kinase: BBI11_06475.
Step 8: 3-Phospho-D-glycerate <=> 2-Phospho-D-glycerate. 2-Phospho-D-glycerate <=> 3-Phospho-D-glycerate (R01518, EC 5.4.2.11, 5.4.2.12). Catalysed by 2,3-bisphosphoglycerate-dependent phosphoglycerate mutase: BBI11_12190; 2,3-bisphosphoglycerate-independent phosphoglycerate mutase: BBI11_06485.
Step 9: 2-Phospho-D-glycerate <=> Phosphoenolpyruvate. 2-Phospho-D-glycerate <=> Phosphoenolpyruvate + H2O (R00658, EC 4.2.1.11). Catalysed by enolase 1/2/3: BBI11_06490.
Step 10: Phosphoenolpyruvate => Pyruvate. ATP + Pyruvate <=> ADP + Phosphoenolpyruvate (R00200, EC 2.7.1.40). Catalysed by pyruvate kinase: BBI11_07420.

Reaction sequence 2
Step 1: Oxaloacetate => Phosphoenolpyruvate. ATP + Oxaloacetate <=> ADP + Phosphoenolpyruvate + CO2 (R00341, EC 4.1.1.49). Catalysed by phosphoenolpyruvate carboxykinase (ATP): BBI11_07035.
Step 2: Phosphoenolpyruvate <=> 2-Phospho-D-glycerate. Reaction R00658 (BBI11_06490), as in step 9 of reaction sequence 1.
Step 3: 2-Phospho-D-glycerate <=> 3-Phospho-D-glycerate. Reaction R01518 (BBI11_12190, BBI11_06485), as in step 8 of reaction sequence 1.
Step 4: 3-Phospho-D-glycerate <=> 3-Phospho-D-glyceroyl phosphate. Reaction R01512 (BBI11_06475), as in step 7 of reaction sequence 1.
Step 5: 3-Phospho-D-glyceroyl phosphate <=> D-Glyceraldehyde 3-phosphate. Reaction R01061 (BBI11_06470, BBI11_07490), as in step 6 of reaction sequence 1. Alternatively: Reaction R01063 (BBI11_07490), as in step 6 of reaction sequence 1.
Step 6: D-Glyceraldehyde 3-phosphate <=> Glycerone phosphate. Reaction R01015 (BBI11_06480), as in step 5 of reaction sequence 1.
Step 7: Glycerone phosphate + D-Glyceraldehyde 3-phosphate <=> D-Fructose 1,6-bisphosphate. Reaction R01068 (BBI11_05085, BBI11_12830, BBI11_13915), as in step 4 of reaction sequence 1.
Step 8: D-Fructose 1,6-bisphosphate => D-Fructose 6-phosphate. D-Fructose 1,6-bisphosphate + H2O <=> D-Fructose 6-phosphate + Orthophosphate (R00762, EC 3.1.3.11). Catalysed by fructose-1,6-bisphosphatase II: BBI11_13900; fructose-1,6-bisphosphatase III: BBI11_16060.

Reaction sequence 3
Step 1: Pyruvate + Thiamin diphosphate => 2-(alpha-Hydroxyethyl)thiamine diphosphate. Pyruvate + Thiamin diphosphate <=> 2-(alpha-Hydroxyethyl)thiamine diphosphate + CO2 (R00014, EC 1.2.4.1). Catalysed by pyruvate dehydrogenase E1 component subunit alpha: BBI11_11360; pyruvate dehydrogenase E1 component subunit beta: BBI11_11355.
Step 2: 2-(alpha-Hydroxyethyl)thiamine diphosphate + Enzyme N6-(lipoyl)lysine <=> [Dihydrolipoyllysine-residue acetyltransferase] S-acetyldihydrolipoyllysine + Thiamin diphosphate (R03270, EC 1.2.4.1). Catalysed by pyruvate dehydrogenase E1 component subunit alpha: BBI11_11360; pyruvate dehydrogenase E1 component subunit beta: BBI11_11355.
Step 3: [Dihydrolipoyllysine-residue acetyltransferase] S-acetyldihydrolipoyllysine <=> Acetyl-CoA + Enzyme N6-(dihydrolipoyl)lysine. Acetyl-CoA + Enzyme N6-(dihydrolipoyl)lysine <=> CoA + [Dihydrolipoyllysine-residue acetyltransferase] S-acetyldihydrolipoyllysine (R02569, EC 2.3.1.12). Catalysed by pyruvate dehydrogenase E2 component (dihydrolipoyllysine-residue acetyltransferase): BBI11_08785, BBI11_11350.
  Alternative to steps 1-3: Pyruvate => Acetyl-CoA. Pyruvate + CoA + NAD+ <=> Acetyl-CoA + CO2 + NADH + H+ (R00209, EC 1.2.1.104). Catalysed by pyruvate dehydrogenase E1 component subunit alpha: BBI11_11360; pyruvate dehydrogenase E1 component subunit beta: BBI11_11355; dihydrolipoyl dehydrogenase: BBI11_08635, BBI11_08790, BBI11_11345; pyruvate dehydrogenase E2 component (dihydrolipoyllysine-residue acetyltransferase): BBI11_08785, BBI11_11350.
Step 4: Enzyme N6-(dihydrolipoyl)lysine <=> Enzyme N6-(lipoyl)lysine. Enzyme N6-(dihydrolipoyl)lysine + NAD+ <=> Enzyme N6-(lipoyl)lysine + NADH + H+ (R07618, EC 1.8.1.4). Catalysed by dihydrolipoyl dehydrogenase: BBI11_08635, BBI11_08790, BBI11_11345.

Further reactions
  alpha-D-Glucose <=> beta-D-Glucose (R01602, EC 5.1.3.3). Catalysed by aldose 1-epimerase: BBI11_04560.
  beta-D-Glucose => beta-D-Glucose 6-phosphate. ATP + beta-D-Glucose <=> ADP + beta-D-Glucose 6-phosphate (R01600, EC 2.7.1.2). Catalysed by glucokinase: BBI11_05320.
  alpha-D-Glucose 6-phosphate <=> beta-D-Glucose 6-phosphate (R02739, EC 5.3.1.9). Catalysed by glucose-6-phosphate isomerase: BBI11_05350.
  alpha-D-Glucose 6-phosphate <=> beta-D-Fructose 6-phosphate (R02740, EC 5.3.1.9). Catalysed by glucose-6-phosphate isomerase: BBI11_05350.
  Acetate => Acetyl-CoA. ATP + Acetate + CoA <=> AMP + Diphosphate + Acetyl-CoA (R00235, EC 6.2.1.1). Catalysed by acetyl-CoA synthetase: BBI11_07240, BBI11_07300, BBI11_14405.
  Acetaldehyde <=> Acetate. Acetaldehyde + NAD+ + H2O <=> Acetate + NADH + H+ (R00710, EC 1.2.1.3). Catalysed by aldehyde dehydrogenase (NAD+): BBI11_11535.
  Acetaldehyde <=> Acetate. Acetaldehyde + NADP+ + H2O <=> Acetate + NADPH + H+ (R00711, EC 1.2.1.-). Catalysed by aldehyde dehydrogenase: BBI11_15055.
  Ethanol <=> Acetaldehyde. Ethanol + NAD+ <=> Acetaldehyde + NADH + H+ (R00754, EC 1.1.1.1). Catalysed by S-(hydroxymethyl)glutathione dehydrogenase / alcohol dehydrogenase: BBI11_14350.
  D-Glucose 1-phosphate <=> alpha-D-Glucose 6-phosphate (R00959, EC 5.4.2.2). Catalysed by phosphoglucomutase: BBI11_06050.
  D-Glucose => alpha-D-Glucose 6-phosphate. Protein N(pi)-phospho-L-histidine + D-Glucose <=> Protein histidine + alpha-D-Glucose 6-phosphate (R02738, EC 2.7.1.199). Catalysed by glucose PTS system EIICBA or EIICB component: BBI11_04440.

Name of this pathway: Glycolysis / Gluconeogenesis - Planococcus maritimus
KEGG pathway pmat00010
Class: Metabolism > Carbohydrate metabolism

Glycolysis is the process of converting glucose into pyruvate and generating small amounts of ATP (energy) and NADH (reducing power). It is a central pathway that produces important precursor metabolites: six-carbon compounds of glucose-6P and fructose-6P and three-carbon compounds of glycerone-P, glyceraldehyde-3P, glycerate-3P, phosphoenolpyruvate, and pyruvate. Acetyl-CoA, another important precursor metabolite, is produced by oxidative decarboxylation of pyruvate. When the enzyme genes of this pathway are examined in completely sequenced genomes, the reaction steps of three-carbon compounds from glycerone-P to pyruvate form a conserved core module, which is found in almost all organisms and which sometimes contains operon structures in bacterial genomes. Gluconeogenesis is a synthesis pathway of glucose from noncarbohydrate precursors. It is essentially a reversal of glycolysis with minor variations of alternative paths.

Modules complete in this genome
  Glycolysis, core module involving three-carbon compounds (M00002)
  Gluconeogenesis, oxaloacetate => fructose-6P (M00003)
  Glycolysis (Embden-Meyerhof pathway), glucose => pyruvate (M00001)
  Pyruvate oxidation, pyruvate => acetyl-CoA (M00307)
